# Protein biosynthesis > aminoacyl-tRNA synthetase activities > cysteine-tRNA ligase

Organism: Oryza sativa Kitaake
Source: MapMan bin assignment (PLAZA 5.0)

Genes assigned to this bin (3):
- OsKitaake03g035200
- OsKitaake09g194800
- OsKitaake10g123300

Identifier: 17.2.5
Parent bin: Protein biosynthesis > aminoacyl-tRNA synthetase activities
